Cytoskeleton organisation > actin and tubulin folding > Prefoldin co-chaperone complex > component PFD2
Physcomitrium patens, MapMan bin assignment (MapMan store resource 542)

Identifier: 20.3.2.2
Parent bin: Cytoskeleton organisation > actin and tubulin folding > Prefoldin co-chaperone complex

Genes assigned to this bin (2):
- pp3c23_10300v3.1
- pp3c24_3120v3.1
